Synthesis of DNA

Organism: Aegilops tauschii
Source: Plant Reactome R-ATA-9675868; GO: DNA replication (GO:0006260)

Inferred computationally, by protein orthology, from the curated rice pathway; names of forms and residue numbers follow that pathway's proteins.

Parent pathway: S phase
Child pathways:
- DNA replication Initiation (followed by: DNA strand Elongation)
- DNA strand Elongation (followed by: Maturation)
- Maturation

Genes (sub-pathways included) (34): AET1Gv20067600, AET1Gv20830400, AET1Gv20871000, AET2Gv20641300, AET2Gv20820300, AET2Gv20999600, AET4Gv20265700, AET5Gv20712500, AET7Gv20944400, AET7Gv21047100, LOC109733072, LOC109735117, LOC109737038, LOC109740006, LOC109741484, LOC109745687, LOC109745962, LOC109746832, LOC109749468, LOC109749570, LOC109749628, LOC109751264, LOC109752161, LOC109753884, LOC109758303, LOC109770574, LOC109770664, LOC109773133, LOC109773647, LOC109775161, LOC109777357, LOC109779496, LOC109783018, LOC109786684